GMP biosynthesis in Tropicimonas isoalkanivorans

Class: Purine metabolism. Proteins placed by automatic annotation (unreviewed entries).

Sub-pathway: GMP from XMP (L-Gln route)
Step 1 of 1: GMP synthase (glutamine-hydrolyzing) (EC 6.3.5.2). Genes: guaA (SAMN04488094_101747, A0A1I1ED70)
  XMP + L-glutamine + ATP + H2O = GMP + L-glutamate + AMP + diphosphate + 2 H(+) [RHEA:11680]
